Carbohydrate-active enzymes of one genome, by CAZy family (locus or protein name [GenBank protein]).
Glycoside Hydrolases (GH) in 33 proteins; GlycosylTransferases (GT) in 26 proteins; Carbohydrate Esterases (CE) in 7 proteins; Carbohydrate-Binding Modules (CBM) in 16 proteins

GH1 (3): IC804_01130 [QNU31460.1]; IC804_08270 [QNU32657.1]; IC804_03620 [QNU31878.1]
GH3 (2): IC804_16945 (NagZ) [QNU31043.1]; IC804_08735 [QNU32731.1]
GH4 (1): IC804_08260 [QNU32655.1]
GH10 (2): IC804_01270 [QNU32827.1]; IC804_01205 [QNU31473.1]
GH13 (4): IC804_13075 [QNU30372.1]; IC804_13535 [QNU30448.1]; IC804_00545 (TreC) [QNU31367.1]; IC804_08610 [QNU32707.1]
GH23 (1): IC804_14005 [QNU33054.1]
GH36 (1): IC804_02700 [QNU31719.1]
GH38 (2): IC804_17025 (MngB) [QNU31058.1]; IC804_08615 [QNU32708.1]
GH39 (1): IC804_01245 [QNU31481.1]
GH43+CBM91 (1): IC804_01185 [QNU31470.1]
GH51 (1): IC804_01345 [QNU31496.1]
GH52 (1): IC804_01275 [QNU32826.1]
GH67 (1): IC804_01250 [QNU31482.1]
GH73 (1): IC804_08095 [QNU32627.1]
GH130 (1): IC804_08540 [QNU32964.1]
GH170 (1): IC804_01795 [QNU32835.1]
GH171 (1): IC804_16950 [QNU31044.1]
GH176 (1): IC804_14535 [QNU30631.1]
GHnc (1): IC804_06420 [QNU32355.1]
GT2 (4): IC804_09420 [QNU29821.1]; IC804_14230 [QNU30580.1]; IC804_17335 [QNU31111.1]; IC804_07880 [QNU32591.1]
GT4 (7): IC804_14075 [QNU30551.1]; IC804_11840 [QNU30196.1]; IC804_14060 [QNU30548.1]; IC804_14235 [QNU30581.1]; IC804_08080 [QNU32625.1]; IC804_08060 [QNU32622.1]; IC804_02850 (BshA) [QNU31742.1]
GT5 (1): IC804_06215 (GlgA) [QNU32327.1]
GT8 (1): IC804_12505 [QNU30299.1]
GT26 (1): IC804_08065 [QNU32623.1]
GT28 (3): IC804_11030 [QNU30076.1]; IC804_11045 [QNU30079.1]; IC804_01120 [QNU31459.1]
GT35 (1): IC804_06210 [QNU32326.1]
GT51 (3): IC804_09275 [QNU29795.1]; IC804_02780 [QNU31731.1]; IC804_05860 [QNU32267.1]
GT108 (2): IC804_08545 [QNU32697.1]; IC804_08515 [QNU32692.1]
GT119 (3): IC804_15455 (SpovE) [QNU30786.1]; IC804_15245 [QNU30748.1]; IC804_14040 [QNU30544.1]
CE4 (4): IC804_11035 [QNU30077.1]; IC804_10640 (PdaB) [QNU30018.1]; IC804_12155 (PdaA) [QNU30252.1]; IC804_01280 [QNU32828.1]
CE9 (1): IC804_03320 (NagA) [QNU31823.1]
CE12 (1): IC804_01845 [QNU31582.1]
CE14 (1): IC804_02855 (Bshb1) [QNU32854.1]
CBM34+GH13 (1): IC804_13515 [QNU30444.1]
CBM48+GH13 (1): IC804_06230 (GlgB) [QNU32915.1]
CBM50 (7): IC804_16460 (YneA) [QNU30966.1]; IC804_14865 [QNU30683.1]; IC804_16525 [QNU30975.1]; IC804_04875 (SafA) [QNU32099.1]; IC804_08580 [QNU32703.1]; IC804_03180 [QNU31798.1]; IC804_05085 (SpoviD) [QNU32136.1]
CBM50+CBM50+CBM50 (1): IC804_16350 [QNU30945.1]
CBM50+CBM50+CBM50+GH18 (1): IC804_03965 [QNU31934.1]
CBM50+CBM50+GH18 (2): IC804_09875 [QNU29894.1]; IC804_11980 [QNU30219.1]
CBM68+CBM48+GH13 (1): IC804_05970 (PulA) [QNU32287.1]

The entry described above is Geobacillus sp. 47C-IIb.